# Peptidoglycan biosynthesis - Ruania halotolerans
KEGG pathway rhal00550
Organism: Ruania halotolerans (Prokaryotes > Bacteria > Actinomycetota > Ruania)
Genes are placed on KEGG's reference pathway by orthology. The organism may not use every step.
Class: Metabolism > Glycan biosynthesis and metabolism

Peptidoglycan is a macromolecule made of long aminosugar strands cross-linked by short peptides. It forms the cell wall in bacteria surrounding the cytoplasmic membrane. The glycan strands are typically comprised of repeating N-acetylglucosamine (GlcNAc) and N-acetylmuramic acid (MurNAc) disaccharides. Each MurNAc is linked to a peptide of three to five amino acid residues. Disaccharide subunits are first assembled on the cytoplasmic side of the bacterial membrane on a polyisoprenoid anchor (lipid I and II). Polymerization of disaccharide subunits by transglycosylases and cross-linking of glycan strands by transpeptidases occur on the other side of the membrane. Bacterial cell wall biosynthesis inhibitors form a major class of antibiotics.

## Reactions
* UDP-N-acetyl-alpha-D-glucosamine => UDP-N-acetyl-3-(1-carboxyvinyl)-D-glucosamine. Phosphoenolpyruvate + UDP-N-acetyl-alpha-D-glucosamine <=> UDP-N-acetyl-3-(1-carboxyvinyl)-D-glucosamine + Orthophosphate (R00660, EC 2.5.1.7). Catalysed by UDP-N-acetylglucosamine 1-carboxyvinyltransferase: LQF10_04940, murA (LQF10_06915).
* UDP-N-acetyl-3-(1-carboxyvinyl)-D-glucosamine => UDP-N-acetylmuramate. UDP-N-acetylmuramate + NAD+ <=> UDP-N-acetyl-3-(1-carboxyvinyl)-D-glucosamine + NADH + H+ (R03191, EC 1.3.1.98). Catalysed by UDP-N-acetylmuramate dehydrogenase: LQF10_15290.
* UDP-N-acetylmuramate => UDP-N-acetylmuramoyl-L-alanine. ATP + UDP-N-acetylmuramate + L-Alanine <=> ADP + Orthophosphate + UDP-N-acetylmuramoyl-L-alanine (R03193, EC 6.3.2.8). Catalysed by UDP-N-acetylmuramate--alanine ligase: murC (LQF10_11615).
* UDP-N-acetylmuramoyl-L-alanine => UDP-N-acetylmuramoyl-L-alanyl-D-glutamate. ATP + UDP-N-acetylmuramoyl-L-alanine + D-Glutamate <=> ADP + Orthophosphate + UDP-N-acetylmuramoyl-L-alanyl-D-glutamate (R02783, EC 6.3.2.9). Catalysed by UDP-N-acetylmuramoylalanine--D-glutamate ligase: murD (LQF10_11630).
* UDP-N-acetylmuramoyl-L-alanyl-gamma-D-glutamyl-L-lysine + D-Alanyl-D-alanine => UDPMurNAc(oyl-L-Ala-D-gamma-Glu-L-Lys-D-Ala-D-Ala). ATP + UDP-N-acetylmuramoyl-L-alanyl-gamma-D-glutamyl-L-lysine + D-Alanyl-D-alanine <=> ADP + Orthophosphate + UDPMurNAc(oyl-L-Ala-D-gamma-Glu-L-Lys-D-Ala-D-Ala) (R04573, EC 6.3.2.10). Catalysed by UDP-N-acetylmuramoyl-tripeptide--D-alanyl-D-alanine ligase: LQF10_11640.
* UDPMurNAc(oyl-L-Ala-D-gamma-Glu-L-Lys-D-Ala-D-Ala) + di-trans,poly-cis-Undecaprenyl phosphate => MurAc(oyl-L-Ala-D-gamma-Glu-L-Lys-D-Ala-D-Ala)-diphospho-undecaprenol. UDPMurNAc(oyl-L-Ala-D-gamma-Glu-L-Lys-D-Ala-D-Ala) + di-trans,poly-cis-Undecaprenyl phosphate <=> UMP + MurAc(oyl-L-Ala-D-gamma-Glu-L-Lys-D-Ala-D-Ala)-diphospho-undecaprenol (R05629, EC 2.7.8.13). Catalysed by phospho-N-acetylmuramoyl-pentapeptide-transferase: mraY (LQF10_11635).
* MurAc(oyl-L-Ala-D-gamma-Glu-L-Lys-D-Ala-D-Ala)-diphospho-undecaprenol => Undecaprenyl-diphospho-N-acetylmuramoyl-(N-acetylglucosamine)-L-alanyl-gamma-D-glutamyl-L-lysyl-D-alanyl-D-alanine. MurAc(oyl-L-Ala-D-gamma-Glu-L-Lys-D-Ala-D-Ala)-diphospho-undecaprenol + UDP-N-acetyl-alpha-D-glucosamine <=> Undecaprenyl-diphospho-N-acetylmuramoyl-(N-acetylglucosamine)-L-alanyl-gamma-D-glutamyl-L-lysyl-D-alanyl-D-alanine + UDP (R05662, EC 2.4.1.227). Catalysed by UDP-N-acetylglucosamine--N-acetylmuramyl-(pentapeptide) pyrophosphoryl-undecaprenol N-acetylglucosamine transferase: murG (LQF10_11620).
* UDP-N-acetylmuramoyl-L-alanyl-D-glutamate => UDP-N-acetylmuramoyl-L-alanyl-gamma-D-glutamyl-meso-2,6-diaminopimelate. ATP + UDP-N-acetylmuramoyl-L-alanyl-D-glutamate + meso-2,6-Diaminoheptanedioate <=> ADP + Orthophosphate + UDP-N-acetylmuramoyl-L-alanyl-gamma-D-glutamyl-meso-2,6-diaminopimelate (R02788, EC 6.3.2.13). Catalysed by UDP-N-acetylmuramoyl-L-alanyl-D-glutamate--2,6-diaminopimelate ligase: LQF10_11645.
* UDP-N-acetylmuramoyl-L-alanyl-gamma-D-glutamyl-meso-2,6-diaminopimelate + D-Alanyl-D-alanine => UDP-N-acetylmuramoyl-L-alanyl-D-glutamyl-6-carboxy-L-lysyl-D-alanyl-D-alanine. ATP + UDP-N-acetylmuramoyl-L-alanyl-gamma-D-glutamyl-meso-2,6-diaminopimelate + D-Alanyl-D-alanine <=> ADP + Orthophosphate + UDP-N-acetylmuramoyl-L-alanyl-D-glutamyl-6-carboxy-L-lysyl-D-alanyl-D-alanine (R04617, EC 6.3.2.10). Catalysed by UDP-N-acetylmuramoyl-tripeptide--D-alanyl-D-alanine ligase: LQF10_11640.
* UDP-N-acetylmuramoyl-L-alanyl-D-glutamyl-6-carboxy-L-lysyl-D-alanyl-D-alanine + di-trans,poly-cis-Undecaprenyl phosphate => Undecaprenyl-diphospho-N-acetylmuramoyl-L-alanyl-D-glutamyl-meso-2,6-diaminopimeloyl-D-alanyl-D-alanine. UDP-N-acetylmuramoyl-L-alanyl-D-glutamyl-6-carboxy-L-lysyl-D-alanyl-D-alanine + di-trans,poly-cis-Undecaprenyl phosphate <=> UMP + Undecaprenyl-diphospho-N-acetylmuramoyl-L-alanyl-D-glutamyl-meso-2,6-diaminopimeloyl-D-alanyl-D-alanine (R05630, EC 2.7.8.13). Catalysed by phospho-N-acetylmuramoyl-pentapeptide-transferase: mraY.
* Undecaprenyl-diphospho-N-acetylmuramoyl-L-alanyl-D-glutamyl-meso-2,6-diaminopimeloyl-D-alanyl-D-alanine => Undecaprenyl-diphospho-N-acetylmuramoyl-(N-acetylglucosamine)-L-alanyl-D-glutamyl-meso-2,6-diaminopimeloyl-D-alanyl-D-alanine. Undecaprenyl-diphospho-N-acetylmuramoyl-L-alanyl-D-glutamyl-meso-2,6-diaminopimeloyl-D-alanyl-D-alanine + UDP-N-acetyl-alpha-D-glucosamine <=> Undecaprenyl-diphospho-N-acetylmuramoyl-(N-acetylglucosamine)-L-alanyl-D-glutamyl-meso-2,6-diaminopimeloyl-D-alanyl-D-alanine + UDP (R05032, EC 2.4.1.227). Catalysed by UDP-N-acetylglucosamine--N-acetylmuramyl-(pentapeptide) pyrophosphoryl-undecaprenol N-acetylglucosamine transferase: murG.
* UDP-N-acetyl-3-(1-carboxyvinyl)-D-glucosamine => UDP-N-acetylmuramate. UDP-N-acetylmuramate + NADP+ <=> UDP-N-acetyl-3-(1-carboxyvinyl)-D-glucosamine + NADPH + H+ (R03192, EC 1.3.1.98). Catalysed by UDP-N-acetylmuramate dehydrogenase: LQF10_15290.
* D-Alanine <=> D-Alanyl-D-alanine. ATP + 2 D-Alanine <=> ADP + Orthophosphate + D-Alanyl-D-alanine (R01150, EC 6.3.2.4). Catalysed by D-alanine-D-alanine ligase: LQF10_06945, LQF10_19275.
* trans,trans-Farnesyl diphosphate => di-trans,poly-cis-Undecaprenyl diphosphate. trans,trans-Farnesyl diphosphate + 8 Isopentenyl diphosphate <=> di-trans,poly-cis-Undecaprenyl diphosphate + 8 Diphosphate (R06447, EC 2.5.1.31). Catalysed by undecaprenyl diphosphate synthase: LQF10_10545.
* di-trans,poly-cis-Undecaprenyl diphosphate => di-trans,poly-cis-Undecaprenyl phosphate. di-trans,poly-cis-Undecaprenyl diphosphate + H2O <=> di-trans,poly-cis-Undecaprenyl phosphate + Orthophosphate (R05627, EC 3.6.1.27). Catalysed by undecaprenyl-diphosphatase: LQF10_08250.

## Other genes on the map
* LQF10_11650: penicillin-binding protein 2 [K03587; EC 3.4.16.4]
* LQF10_00570: penicillin-binding protein 2 [K05364]
* dacB (LQF10_03370): D-alanyl-D-alanine carboxypeptidase/D-alanyl-D-alanine-endopeptidase [K07259; EC 3.4.16.4, 3.4.21.-]
* LQF10_12935: M15 family metallopeptidase [K07260; EC 3.4.17.14]
